MapMan bin: Phytohormone action > gibberellin > perception and signal transduction > receptor protein (GID1)
Species: Oryza sativa ssp. indica
Database: MapMan bin assignment (PLAZA 5.0)
Identifier: 11.6.2.1
Parent bin: Phytohormone action > gibberellin > perception and signal transduction

Genes assigned to this bin (1):
- OsR498G0510815700.01
